Clusters of the STRING functional association network
Organism: Anopheles epiroticus

Neddylation: A0A182P0E5 (F-box domain-containing protein); A0A182P170 (Uncharacterized protein); A0A182P1H9 (Abhydrolase_2 domain-containing protein); A0A182P1I1 (Uncharacterized protein); A0A182P1S5 (UBIQUITIN_CONJUGAT_2 domain-containing protein); A0A182P4S8 (CULLIN_2 domain-containing protein); A0A182P516 (Uncharacterized protein); A0A182P583 (Ubiquitin-like domain-containing protein); A0A182P5J3 (RBR-type E3 ubiquitin transferase); A0A182P5P6 (Uncharacterized protein); A0A182P5S2 (F-box domain-containing protein); A0A182P5V9 (PCI domain-containing protein); A0A182P6A8 (E2_bind domain-containing protein); A0A182P6D4 (UBIQUITIN_CONJUGAT_2 domain-containing protein); A0A182P6F2 (Uncharacterized protein); A0A182P6G4 (PCI domain-containing protein); A0A182P706 (CULLIN_2 domain-containing protein); A0A182P813 (MPN domain-containing protein); A0A182P8R1 (RING-type domain-containing protein); A0A182P922 (CULLIN_2 domain-containing protein); A0A182P971 (Defective in cullin neddylation protein); A0A182P985 (PH domain-containing protein); A0A182P9P2 (CSN8_PSD8_EIF3K domain-containing protein); A0A182P9W6 (Defective in cullin neddylation protein); A0A182PB69 (Uncharacterized protein); A0A182PB75 (PCI domain-containing protein); A0A182PBD9 (BTB domain-containing protein); A0A182PC23 (Uncharacterized protein); A0A182PCG2 (TIP120 domain-containing protein); A0A182PDX9 (Uncharacterized protein); A0A182PEW6 (Uncharacterized protein); A0A182PHF2 (RING-type domain-containing protein); A0A182PID2 (F-box domain-containing protein); A0A182PJ26 (Uncharacterized protein); A0A182PLI1 (Defective in cullin neddylation protein); A0A182PLM4 (PCI domain-containing protein); A0A182PP46 (Queuine tRNA-ribosyltransferase accessory subunit 2); A0A182PP75 (Uncharacterized protein); A0A182PPL9 (MPN domain-containing protein); A0A182PQL0 (Uncharacterized protein); A0A182PQV6 (Uncharacterized protein); A0A182PSH4 (Uncharacterized protein); A0A182PT08 (Uncharacterized protein); A0A182PTV4 (PCI domain-containing protein); A0A182PTW2 (F-box domain-containing protein); A0A182PU87 (Skp1_POZ domain-containing protein); A0A182PXC6 (Uncharacterized protein); A0A182PXQ4 (Uncharacterized protein); A0A240PKB2 (CULLIN_2 domain-containing protein)
Mixed, incl. Protein neddylation, and COP9 signalosome: A0A182P170 (Uncharacterized protein); A0A182P1S5 (UBIQUITIN_CONJUGAT_2 domain-containing protein); A0A182P4S8 (CULLIN_2 domain-containing protein); A0A182P583 (Ubiquitin-like domain-containing protein); A0A182P5J3 (RBR-type E3 ubiquitin transferase); A0A182P5P6 (Uncharacterized protein); A0A182P5S2 (F-box domain-containing protein); A0A182P5V9 (PCI domain-containing protein); A0A182P6A8 (E2_bind domain-containing protein); A0A182P6D4 (UBIQUITIN_CONJUGAT_2 domain-containing protein); A0A182P6F2 (Uncharacterized protein); A0A182P6G4 (PCI domain-containing protein); A0A182P706 (CULLIN_2 domain-containing protein); A0A182P813 (MPN domain-containing protein); A0A182P8R1 (RING-type domain-containing protein); A0A182P922 (CULLIN_2 domain-containing protein); A0A182P971 (Defective in cullin neddylation protein); A0A182P985 (PH domain-containing protein); A0A182P9P2 (CSN8_PSD8_EIF3K domain-containing protein); A0A182P9W6 (Defective in cullin neddylation protein); A0A182PB69 (Uncharacterized protein); A0A182PB75 (PCI domain-containing protein); A0A182PBD9 (BTB domain-containing protein); A0A182PCG2 (TIP120 domain-containing protein); A0A182PHF2 (RING-type domain-containing protein); A0A182PID2 (F-box domain-containing protein); A0A182PJ26 (Uncharacterized protein); A0A182PLI1 (Defective in cullin neddylation protein); A0A182PLM4 (PCI domain-containing protein); A0A182PP46 (Queuine tRNA-ribosyltransferase accessory subunit 2); A0A182PP75 (Uncharacterized protein); A0A182PPL9 (MPN domain-containing protein); A0A182PQL0 (Uncharacterized protein); A0A182PQV6 (Uncharacterized protein); A0A182PT08 (Uncharacterized protein); A0A182PTV4 (PCI domain-containing protein); A0A182PTW2 (F-box domain-containing protein); A0A182PU87 (Skp1_POZ domain-containing protein); A0A182PXC6 (Uncharacterized protein); A0A182PXQ4 (Uncharacterized protein); A0A240PKB2 (CULLIN_2 domain-containing protein)
Mixed, incl. COP9 signalosome, and Protein neddylation: A0A182P1S5 (UBIQUITIN_CONJUGAT_2 domain-containing protein); A0A182P4S8 (CULLIN_2 domain-containing protein); A0A182P583 (Ubiquitin-like domain-containing protein); A0A182P5P6 (Uncharacterized protein); A0A182P5V9 (PCI domain-containing protein); A0A182P6A8 (E2_bind domain-containing protein); A0A182P6D4 (UBIQUITIN_CONJUGAT_2 domain-containing protein); A0A182P6F2 (Uncharacterized protein); A0A182P6G4 (PCI domain-containing protein); A0A182P813 (MPN domain-containing protein); A0A182P8R1 (RING-type domain-containing protein); A0A182P922 (CULLIN_2 domain-containing protein); A0A182P971 (Defective in cullin neddylation protein); A0A182P985 (PH domain-containing protein); A0A182P9P2 (CSN8_PSD8_EIF3K domain-containing protein); A0A182P9W6 (Defective in cullin neddylation protein); A0A182PB69 (Uncharacterized protein); A0A182PB75 (PCI domain-containing protein); A0A182PBD9 (BTB domain-containing protein); A0A182PCG2 (TIP120 domain-containing protein); A0A182PJ26 (Uncharacterized protein); A0A182PLI1 (Defective in cullin neddylation protein); A0A182PLM4 (PCI domain-containing protein); A0A182PP46 (Queuine tRNA-ribosyltransferase accessory subunit 2); A0A182PP75 (Uncharacterized protein); A0A182PPL9 (MPN domain-containing protein); A0A182PQL0 (Uncharacterized protein); A0A182PQV6 (Uncharacterized protein); A0A182PT08 (Uncharacterized protein); A0A182PTV4 (PCI domain-containing protein); A0A182PTW2 (F-box domain-containing protein); A0A182PU87 (Skp1_POZ domain-containing protein); A0A182PXQ4 (Uncharacterized protein); A0A240PKB2 (CULLIN_2 domain-containing protein)
COP9 signalosome, and Cul2-RING ubiquitin ligase complex: A0A182P583 (Ubiquitin-like domain-containing protein); A0A182P5V9 (PCI domain-containing protein); A0A182P6G4 (PCI domain-containing protein); A0A182P813 (MPN domain-containing protein); A0A182P8R1 (RING-type domain-containing protein); A0A182P922 (CULLIN_2 domain-containing protein); A0A182P985 (PH domain-containing protein); A0A182P9P2 (CSN8_PSD8_EIF3K domain-containing protein); A0A182PB75 (PCI domain-containing protein); A0A182PLM4 (PCI domain-containing protein); A0A182PPL9 (MPN domain-containing protein); A0A182PT08 (Uncharacterized protein); A0A182PTV4 (PCI domain-containing protein); A0A182PU87 (Skp1_POZ domain-containing protein); A0A182PXQ4 (Uncharacterized protein)
COP9 signalosome: A0A182P6G4 (PCI domain-containing protein); A0A182P9P2 (CSN8_PSD8_EIF3K domain-containing protein); A0A182PB75 (PCI domain-containing protein); A0A182PLM4 (PCI domain-containing protein); A0A182PTV4 (PCI domain-containing protein)
Elongin complex, and Podosome: A0A182P583 (Ubiquitin-like domain-containing protein); A0A182P8R1 (RING-type domain-containing protein); A0A182P922 (CULLIN_2 domain-containing protein); A0A182P985 (PH domain-containing protein); A0A182PU87 (Skp1_POZ domain-containing protein)
Mixed, incl. Protein neddylation, and Regulation of BACH1 activity: A0A182P1S5 (UBIQUITIN_CONJUGAT_2 domain-containing protein); A0A182P4S8 (CULLIN_2 domain-containing protein); A0A182P5P6 (Uncharacterized protein); A0A182P6A8 (E2_bind domain-containing protein); A0A182P6D4 (UBIQUITIN_CONJUGAT_2 domain-containing protein); A0A182P6F2 (Uncharacterized protein); A0A182P971 (Defective in cullin neddylation protein); A0A182P9W6 (Defective in cullin neddylation protein); A0A182PB69 (Uncharacterized protein); A0A182PBD9 (BTB domain-containing protein); A0A182PCG2 (TIP120 domain-containing protein); A0A182PJ26 (Uncharacterized protein); A0A182PLI1 (Defective in cullin neddylation protein); A0A182PP46 (Queuine tRNA-ribosyltransferase accessory subunit 2); A0A182PQV6 (Uncharacterized protein); A0A182PTW2 (F-box domain-containing protein); A0A240PKB2 (CULLIN_2 domain-containing protein)
Protein neddylation, and Negative regulation of protein neddylation: A0A182P1S5 (UBIQUITIN_CONJUGAT_2 domain-containing protein); A0A182P6A8 (E2_bind domain-containing protein); A0A182P6D4 (UBIQUITIN_CONJUGAT_2 domain-containing protein); A0A182P971 (Defective in cullin neddylation protein); A0A182P9W6 (Defective in cullin neddylation protein); A0A182PBD9 (BTB domain-containing protein); A0A182PCG2 (TIP120 domain-containing protein); A0A182PLI1 (Defective in cullin neddylation protein); A0A182PP46 (Queuine tRNA-ribosyltransferase accessory subunit 2); A0A240PKB2 (CULLIN_2 domain-containing protein)
Regulation of protein neddylation, and Nuclear protein quality control by the ubiquitin-proteasome system: A0A182P1S5 (UBIQUITIN_CONJUGAT_2 domain-containing protein); A0A182PBD9 (BTB domain-containing protein); A0A182PCG2 (TIP120 domain-containing protein); A0A182PLI1 (Defective in cullin neddylation protein); A0A240PKB2 (CULLIN_2 domain-containing protein)
Regulation of BACH1 activity, and Regulation of chromosome condensation: A0A182P4S8 (CULLIN_2 domain-containing protein); A0A182P6F2 (Uncharacterized protein); A0A182PB69 (Uncharacterized protein); A0A182PJ26 (Uncharacterized protein); A0A182PQV6 (Uncharacterized protein)
Cul5-RING ubiquitin ligase complex, and Ariadne domain: A0A182P170 (Uncharacterized protein); A0A182P5J3 (RBR-type E3 ubiquitin transferase); A0A182P706 (CULLIN_2 domain-containing protein); A0A182PHF2 (RING-type domain-containing protein); A0A182PXC6 (Uncharacterized protein)
Leucine-rich repeat - CC (cysteine-containing) subfamily, and F-box-like: A0A182P0E5 (F-box domain-containing protein); A0A182P516 (Uncharacterized protein); A0A182PC23 (Uncharacterized protein); A0A182PEW6 (Uncharacterized protein); A0A182PSH4 (Uncharacterized protein)
Mixed, incl. Kelch repeat, and BBSome: A0A182NZN5 (Uncharacterized protein); A0A182NZV5 (Bardet-Biedl syndrome 8); A0A182P1V4 (TPR_REGION domain-containing protein); A0A182P421 (BTB domain-containing protein); A0A182P762 (Uncharacterized protein); A0A182PAY1 (Uncharacterized protein); A0A182PDC4 (PMT_2 domain-containing protein); A0A182PDC6 (TPR_REGION domain-containing protein); A0A182PDC7 (TPR_REGION domain-containing protein); A0A182PFH4 (ZP domain-containing protein); A0A182PG59 (Uncharacterized protein); A0A182PGX9 (BTB domain-containing protein); A0A182PKT9 (BACK domain-containing protein); A0A182PLB2 (Uncharacterized protein); A0A182PLF5 (Dipeptidyl peptidase 3); A0A182PLQ1 (BTB domain-containing protein); A0A182PMY6 (Uncharacterized protein); A0A182PP16 (RWD domain-containing protein); A0A182PP17 (Uncharacterized protein); A0A182PPG4 (BTB domain-containing protein); A0A182PPY5 (Uncharacterized protein); A0A182PQG2 (Bardet-Biedl syndrome 1); A0A182PQZ8 (Uncharacterized protein); A0A182PTE3 (BTB domain-containing protein); A0A182PTL7 (Bardet-Biedl syndrome 4); A0A182PUL3 (BTB domain-containing protein); A0A182PUP1 (Bardet-Biedl syndrome 2 protein homolog); A0A182PVI1 (Uncharacterized protein); A0A240PPX0 (Uncharacterized protein)
Mixed, incl. BBSome, and Kelch repeat: A0A182NZN5 (Uncharacterized protein); A0A182NZV5 (Bardet-Biedl syndrome 8); A0A182P1V4 (TPR_REGION domain-containing protein); A0A182P421 (BTB domain-containing protein); A0A182P762 (Uncharacterized protein); A0A182PAY1 (Uncharacterized protein); A0A182PDC4 (PMT_2 domain-containing protein); A0A182PDC6 (TPR_REGION domain-containing protein); A0A182PDC7 (TPR_REGION domain-containing protein); A0A182PFH4 (ZP domain-containing protein); A0A182PG59 (Uncharacterized protein); A0A182PGX9 (BTB domain-containing protein); A0A182PLQ1 (BTB domain-containing protein); A0A182PMY6 (Uncharacterized protein); A0A182PP16 (RWD domain-containing protein); A0A182PPG4 (BTB domain-containing protein); A0A182PQG2 (Bardet-Biedl syndrome 1); A0A182PQZ8 (Uncharacterized protein); A0A182PTL7 (Bardet-Biedl syndrome 4); A0A182PUL3 (BTB domain-containing protein); A0A182PUP1 (Bardet-Biedl syndrome 2 protein homolog); A0A182PVI1 (Uncharacterized protein); A0A240PPX0 (Uncharacterized protein)
BBSome, and Kelch repeat: A0A182NZN5 (Uncharacterized protein); A0A182NZV5 (Bardet-Biedl syndrome 8); A0A182P1V4 (TPR_REGION domain-containing protein); A0A182P762 (Uncharacterized protein); A0A182PAY1 (Uncharacterized protein); A0A182PDC4 (PMT_2 domain-containing protein); A0A182PDC7 (TPR_REGION domain-containing protein); A0A182PG59 (Uncharacterized protein); A0A182PGX9 (BTB domain-containing protein); A0A182PLQ1 (BTB domain-containing protein); A0A182PP16 (RWD domain-containing protein); A0A182PQG2 (Bardet-Biedl syndrome 1); A0A182PQZ8 (Uncharacterized protein); A0A182PTL7 (Bardet-Biedl syndrome 4); A0A182PUL3 (BTB domain-containing protein); A0A182PUP1 (Bardet-Biedl syndrome 2 protein homolog); A0A240PPX0 (Uncharacterized protein)
BBSome, and Very long-chain fatty acid-CoA ligase activity: A0A182NZN5 (Uncharacterized protein); A0A182NZV5 (Bardet-Biedl syndrome 8); A0A182PAY1 (Uncharacterized protein); A0A182PG59 (Uncharacterized protein); A0A182PGX9 (BTB domain-containing protein); A0A182PLQ1 (BTB domain-containing protein); A0A182PP16 (RWD domain-containing protein); A0A182PQG2 (Bardet-Biedl syndrome 1); A0A182PQZ8 (Uncharacterized protein); A0A182PTL7 (Bardet-Biedl syndrome 4); A0A182PUP1 (Bardet-Biedl syndrome 2 protein homolog); A0A240PPX0 (Uncharacterized protein)
BBSome: A0A182NZV5 (Bardet-Biedl syndrome 8); A0A182PG59 (Uncharacterized protein); A0A182PP16 (RWD domain-containing protein); A0A182PQG2 (Bardet-Biedl syndrome 1); A0A182PTL7 (Bardet-Biedl syndrome 4); A0A182PUP1 (Bardet-Biedl syndrome 2 protein homolog)
Mixed, incl. JNK (c-Jun kinases) phosphorylation and  activation mediated by activated human TAK1, and Regulation of I-kappaB kinase/NF-kappaB signaling: A0A182NZD2 (Uncharacterized protein); A0A182P1K4 (Mitogen-activated protein kinase); A0A182P1P1 (Uncharacterized protein); A0A182P2N9 (Uncharacterized protein); A0A182P2U8 (WD_REPEATS_REGION domain-containing protein); A0A182P3M9 (Protein kinase domain-containing protein); A0A182P4H9 (PPM-type phosphatase domain-containing protein); A0A182P4I4 (Protein phosphatase); A0A182P4N3 (PPM-type phosphatase domain-containing protein); A0A182P6L5 (Protein kinase domain-containing protein); A0A182P6M1 (PPM-type phosphatase domain-containing protein); A0A182P6N4 (TOLL pathway signalling Ser/Thr kinase); A0A182P714 (Uncharacterized protein); A0A182P7F1 (Mitogen-activated protein kinase); A0A182P7F2 (Mitogen-activated protein kinase); A0A182P8E0 (Thioredoxin-like_fold domain-containing protein); A0A182P8H5 (AA_permease_C domain-containing protein); A0A182P908 (Uncharacterized protein); A0A182P9P7 (Uncharacterized protein); A0A182P9X6 (Protein kinase domain-containing protein); A0A182PA57 (Ubiquitin-like domain-containing protein); A0A182PAK7 (Uncharacterized protein); A0A182PAN2 (Uncharacterized protein); A0A182PAN4 (USP domain-containing protein); A0A182PAW3 (Tyrosine-protein kinase); A0A182PB33 (Protein kinase domain-containing protein); A0A182PBA6 (Uncharacterized protein); A0A182PBV0 (Uncharacterized protein); A0A182PC04 (Uncharacterized protein); A0A182PC15 (Protein kinase domain-containing protein); A0A182PCA1 (Uncharacterized protein); A0A182PCV7 (Protein kinase domain-containing protein); A0A182PD63 (Uncharacterized protein); A0A182PEF0 (RING-type domain-containing protein); A0A182PFW2 (Uncharacterized protein); A0A182PFZ4 (Uncharacterized protein); A0A182PG35 (Uncharacterized protein); A0A182PGP6 (Uncharacterized protein); A0A182PH72 (Uncharacterized protein); A0A182PIP0 (ADP-ribosylation factor 3); A0A182PJP2 (RING-type domain-containing protein); A0A182PK92 (PB1 domain-containing protein); A0A182PKE0 (Protein kinase domain-containing protein); A0A182PKL6 (Uncharacterized protein); A0A182PLU3 (DH domain-containing protein); A0A182PNP5 (Protein kinase domain-containing protein); A0A182PPL1 (PPM-type phosphatase domain-containing protein); A0A182PR09 (TRAF-type domain-containing protein); A0A182PRG8 (PPM-type phosphatase domain-containing protein); A0A182PS89 (RanBP2-type domain-containing protein); A0A182PSC3 (Uncharacterized protein); A0A182PT38 (Protein kinase domain-containing protein); A0A182PTE7 (Protein kinase domain-containing protein); A0A182PTZ2 (Protein kinase domain-containing protein); A0A182PUD9 (PPM-type phosphatase domain-containing protein); A0A182PV73 (CCHC NOA-type domain-containing protein); A0A182PWI8 (Uncharacterized protein); A0A182PYX7 (Ubiquitin carboxyl-terminal hydrolase); A0A2C9GVN7 (Protein kinase domain-containing protein); A0A3F2YWJ6 (Uncharacterized protein)
Mixed, incl. Regulation of I-kappaB kinase/NF-kappaB signaling, and PPM-type phosphatase-like domain: A0A182NZD2 (Uncharacterized protein); A0A182P1K4 (Mitogen-activated protein kinase); A0A182P2N9 (Uncharacterized protein); A0A182P4I4 (Protein phosphatase); A0A182P4N3 (PPM-type phosphatase domain-containing protein); A0A182P6L5 (Protein kinase domain-containing protein); A0A182P6M1 (PPM-type phosphatase domain-containing protein); A0A182P6N4 (TOLL pathway signalling Ser/Thr kinase); A0A182P714 (Uncharacterized protein); A0A182P8E0 (Thioredoxin-like_fold domain-containing protein); A0A182P8H5 (AA_permease_C domain-containing protein); A0A182P908 (Uncharacterized protein); A0A182P9P7 (Uncharacterized protein); A0A182P9X6 (Protein kinase domain-containing protein); A0A182PA57 (Ubiquitin-like domain-containing protein); A0A182PAK7 (Uncharacterized protein); A0A182PAN2 (Uncharacterized protein); A0A182PAN4 (USP domain-containing protein); A0A182PAW3 (Tyrosine-protein kinase); A0A182PB33 (Protein kinase domain-containing protein); A0A182PBV0 (Uncharacterized protein); A0A182PC04 (Uncharacterized protein); A0A182PC15 (Protein kinase domain-containing protein); A0A182PCA1 (Uncharacterized protein); A0A182PD63 (Uncharacterized protein); A0A182PEF0 (RING-type domain-containing protein); A0A182PFW2 (Uncharacterized protein); A0A182PFZ4 (Uncharacterized protein); A0A182PG35 (Uncharacterized protein); A0A182PGP6 (Uncharacterized protein); A0A182PH72 (Uncharacterized protein); A0A182PJP2 (RING-type domain-containing protein); A0A182PK92 (PB1 domain-containing protein); A0A182PKL6 (Uncharacterized protein); A0A182PLU3 (DH domain-containing protein); A0A182PNP5 (Protein kinase domain-containing protein); A0A182PPL1 (PPM-type phosphatase domain-containing protein); A0A182PR09 (TRAF-type domain-containing protein); A0A182PRG8 (PPM-type phosphatase domain-containing protein); A0A182PS89 (RanBP2-type domain-containing protein); A0A182PSC3 (Uncharacterized protein); A0A182PT38 (Protein kinase domain-containing protein); A0A182PTZ2 (Protein kinase domain-containing protein); A0A182PUD9 (PPM-type phosphatase domain-containing protein); A0A182PV73 (CCHC NOA-type domain-containing protein); A0A182PYX7 (Ubiquitin carboxyl-terminal hydrolase); A0A2C9GVN7 (Protein kinase domain-containing protein); A0A3F2YWJ6 (Uncharacterized protein)
Mixed, incl. Regulation of I-kappaB kinase/NF-kappaB signaling, and PPM-type phosphatase-like domain: A0A182NZD2 (Uncharacterized protein); A0A182P1K4 (Mitogen-activated protein kinase); A0A182P2N9 (Uncharacterized protein); A0A182P4I4 (Protein phosphatase); A0A182P4N3 (PPM-type phosphatase domain-containing protein); A0A182P6L5 (Protein kinase domain-containing protein); A0A182P6M1 (PPM-type phosphatase domain-containing protein); A0A182P6N4 (TOLL pathway signalling Ser/Thr kinase); A0A182P714 (Uncharacterized protein); A0A182P8E0 (Thioredoxin-like_fold domain-containing protein); A0A182P9P7 (Uncharacterized protein); A0A182P9X6 (Protein kinase domain-containing protein); A0A182PA57 (Ubiquitin-like domain-containing protein); A0A182PAN2 (Uncharacterized protein); A0A182PAN4 (USP domain-containing protein); A0A182PAW3 (Tyrosine-protein kinase); A0A182PB33 (Protein kinase domain-containing protein); A0A182PBV0 (Uncharacterized protein); A0A182PC04 (Uncharacterized protein); A0A182PC15 (Protein kinase domain-containing protein); A0A182PCA1 (Uncharacterized protein); A0A182PD63 (Uncharacterized protein); A0A182PEF0 (RING-type domain-containing protein); A0A182PFW2 (Uncharacterized protein); A0A182PFZ4 (Uncharacterized protein); A0A182PG35 (Uncharacterized protein); A0A182PGP6 (Uncharacterized protein); A0A182PH72 (Uncharacterized protein); A0A182PJP2 (RING-type domain-containing protein); A0A182PK92 (PB1 domain-containing protein); A0A182PKL6 (Uncharacterized protein); A0A182PLU3 (DH domain-containing protein); A0A182PNP5 (Protein kinase domain-containing protein); A0A182PPL1 (PPM-type phosphatase domain-containing protein); A0A182PR09 (TRAF-type domain-containing protein); A0A182PRG8 (PPM-type phosphatase domain-containing protein); A0A182PS89 (RanBP2-type domain-containing protein); A0A182PSC3 (Uncharacterized protein); A0A182PTZ2 (Protein kinase domain-containing protein); A0A182PUD9 (PPM-type phosphatase domain-containing protein); A0A182PV73 (CCHC NOA-type domain-containing protein); A0A182PYX7 (Ubiquitin carboxyl-terminal hydrolase); A0A2C9GVN7 (Protein kinase domain-containing protein)
Mixed, incl. Regulation of I-kappaB kinase/NF-kappaB signaling, and TNF signaling: A0A182NZD2 (Uncharacterized protein); A0A182P2N9 (Uncharacterized protein); A0A182P6L5 (Protein kinase domain-containing protein); A0A182P6M1 (PPM-type phosphatase domain-containing protein); A0A182P6N4 (TOLL pathway signalling Ser/Thr kinase); A0A182P714 (Uncharacterized protein); A0A182P8E0 (Thioredoxin-like_fold domain-containing protein); A0A182P9P7 (Uncharacterized protein); A0A182PA57 (Ubiquitin-like domain-containing protein); A0A182PAN2 (Uncharacterized protein); A0A182PAN4 (USP domain-containing protein); A0A182PB33 (Protein kinase domain-containing protein); A0A182PBV0 (Uncharacterized protein); A0A182PCA1 (Uncharacterized protein); A0A182PD63 (Uncharacterized protein); A0A182PEF0 (RING-type domain-containing protein); A0A182PFW2 (Uncharacterized protein); A0A182PFZ4 (Uncharacterized protein); A0A182PG35 (Uncharacterized protein); A0A182PH72 (Uncharacterized protein); A0A182PJP2 (RING-type domain-containing protein); A0A182PK92 (PB1 domain-containing protein); A0A182PKL6 (Uncharacterized protein); A0A182PLU3 (DH domain-containing protein); A0A182PPL1 (PPM-type phosphatase domain-containing protein); A0A182PR09 (TRAF-type domain-containing protein); A0A182PS89 (RanBP2-type domain-containing protein); A0A182PSC3 (Uncharacterized protein); A0A182PTZ2 (Protein kinase domain-containing protein); A0A182PV73 (CCHC NOA-type domain-containing protein); A0A182PYX7 (Ubiquitin carboxyl-terminal hydrolase); A0A2C9GVN7 (Protein kinase domain-containing protein)
Mixed, incl. Regulation of I-kappaB kinase/NF-kappaB signaling, and TNF signaling: A0A182NZD2 (Uncharacterized protein); A0A182P6L5 (Protein kinase domain-containing protein); A0A182P6M1 (PPM-type phosphatase domain-containing protein); A0A182P6N4 (TOLL pathway signalling Ser/Thr kinase); A0A182P714 (Uncharacterized protein); A0A182P9P7 (Uncharacterized protein); A0A182PA57 (Ubiquitin-like domain-containing protein); A0A182PAN4 (USP domain-containing protein); A0A182PB33 (Protein kinase domain-containing protein); A0A182PCA1 (Uncharacterized protein); A0A182PD63 (Uncharacterized protein); A0A182PEF0 (RING-type domain-containing protein); A0A182PFW2 (Uncharacterized protein); A0A182PFZ4 (Uncharacterized protein); A0A182PG35 (Uncharacterized protein); A0A182PH72 (Uncharacterized protein); A0A182PK92 (PB1 domain-containing protein); A0A182PKL6 (Uncharacterized protein); A0A182PPL1 (PPM-type phosphatase domain-containing protein); A0A182PR09 (TRAF-type domain-containing protein); A0A182PS89 (RanBP2-type domain-containing protein); A0A182PSC3 (Uncharacterized protein); A0A182PTZ2 (Protein kinase domain-containing protein); A0A182PV73 (CCHC NOA-type domain-containing protein); A0A182PYX7 (Ubiquitin carboxyl-terminal hydrolase); A0A2C9GVN7 (Protein kinase domain-containing protein)
Regulation of I-kappaB kinase/NF-kappaB signaling, and TNF signaling: A0A182NZD2 (Uncharacterized protein); A0A182P6L5 (Protein kinase domain-containing protein); A0A182P6M1 (PPM-type phosphatase domain-containing protein); A0A182P6N4 (TOLL pathway signalling Ser/Thr kinase); A0A182P714 (Uncharacterized protein); A0A182P9P7 (Uncharacterized protein); A0A182PA57 (Ubiquitin-like domain-containing protein); A0A182PAN4 (USP domain-containing protein); A0A182PB33 (Protein kinase domain-containing protein); A0A182PCA1 (Uncharacterized protein); A0A182PD63 (Uncharacterized protein); A0A182PFW2 (Uncharacterized protein); A0A182PFZ4 (Uncharacterized protein); A0A182PKL6 (Uncharacterized protein); A0A182PR09 (TRAF-type domain-containing protein); A0A182PS89 (RanBP2-type domain-containing protein); A0A182PSC3 (Uncharacterized protein); A0A182PTZ2 (Protein kinase domain-containing protein); A0A182PV73 (CCHC NOA-type domain-containing protein); A0A2C9GVN7 (Protein kinase domain-containing protein)
